superpathway of mycolate biosynthesis in Saccharina japonica
Subsystem of sjapgem S.japonica carotenoid curated, a genome-scale metabolic model of Saccharina japonica. It holds 4 reactions and 13 genes.

1. 3-oxoacyl-[acyl-carrier-protein] synthase
   malonyl-CoA + a lignoceroyl-[acp] + H+ → a 3-oxo-cerotoyl-[acp] + CO2 + CoA  (cytosol)
   Genes: (SJ15983) or (SJ04443) or (SJ15984) or (SJ00005) or (SJ06617) or (SJ18059) or (SJ10624)

2. 3-oxocerotoyl-[acp] reductase
   H+ + a 3-oxo-cerotoyl-[acp] + NADPH → a (3R)-3-hydroxycerotoyl-[acp] + NADP+  (cytosol)
   Genes: (SJ13014) or (SJ04229) or (SJ17743)

3. 3-hydroxycerotyl-[acp] dehydrase
   a (3R)-3-hydroxycerotoyl-[acp] → a trans-hexacos-2-enoyl-[acp] + H2O  (cytosol)
   Genes: SJ10275

4. trans-hexacos-2-enoyl-[acp] reductase
   H+ + NADH + a trans-hexacos-2-enoyl-[acp] → a cerotoyl-[acp] + NAD+  (cytosol)
   Genes: (SJ03883) or (SJ00320)

Genes: SJ15983, SJ04443, SJ15984, SJ00005, SJ06617, SJ18059, SJ10624, SJ13014, SJ04229, SJ17743, SJ10275, SJ03883, SJ00320